transport > potassium;RNA
Chlamydomonas reinhardtii, MapMan bin assignment (MapMan 3, JGI v5.5)

Parent bin: transport
Child terms with annotated genes: transport > potassium;RNA > regulation of transcription (1)

transport > potassium;RNA > regulation of transcription (1):
- CHLRE_17g714229v5 (uncharacterized protein)
